Tricarboxylic acid cycle in Lishizhenia tianjinensis

Class: Carbohydrate metabolism. Proteins placed by automatic annotation (unreviewed entries).

Sub-pathway: (S)-malate from fumarate
Step 1 of 1: fumarate hydratase (EC 4.2.1.2). Genes: fumC (SAMN05216474_1698, A0A1I6ZXF6)
  (S)-malate = fumarate + H2O [RHEA:12460]

Sub-pathway: isocitrate from oxaloacetate
Step 1 of 2: citrate synthase (unknown stereospecificity) (EC 2.3.3.16); citrate (Si)-synthase (EC 2.3.3.1). Genes: SAMN05216474_0223 (A0A1I6XI51)
  oxaloacetate + acetyl-CoA + H2O = citrate + CoA + H(+) [RHEA:16845]
Step 2 of 2: aconitate hydratase (EC 4.2.1.3). Genes: SAMN05216474_0424 (A0A1I6XSF8)
  citrate = D-threo-isocitrate [RHEA:10336]

Sub-pathway: succinate from succinyl-CoA (ligase route)
Step 1 of 1: succinate--CoA ligase (ADP-forming) (EC 6.2.1.5); succinate--CoA ligase (GDP-forming) (EC 6.2.1.4). Genes: sucC (SAMN05216474_0176, A0A1I6XG59), sucD (SAMN05216474_0359, A0A1I6XPH8)
  succinate + ATP + CoA = succinyl-CoA + ADP + phosphate [RHEA:17661]
  GTP + succinate + CoA = succinyl-CoA + GDP + phosphate [RHEA:22120]
